Organism: Spirodela polyrhiza
Source: MapMan bin assignment (MapMan store resource 545)

Genes assigned to this bin (1):
- spipo29g0003100

MapMan bin: RNA processing > mRNA silencing > miRNA pathway > miRNA degradation > unmethylated miRNA exoribonuclease (ATRM2)
Identifier: 16.5.2.3.5
Parent bin: RNA processing > mRNA silencing > miRNA pathway > miRNA degradation
